Pathway: Arginine biosynthesis - Opisthocomus hoazin (hoatzin)
KEGG pathway oha00220
Organism: Opisthocomus hoazin (hoatzin) (Eukaryotes > Animals > Birds > other Neoaves)
Projected from a reference pathway through KEGG orthologs, so not all of it need apply to this organism.
Class: Metabolism > Amino acid metabolism

## Urea cycle (module M00029, complete in this genome)
Step 1: Ammonia => Carbamoyl phosphate. 2 ATP + Ammonia + CO2 + H2O <=> 2 ADP + Orthophosphate + Carbamoyl phosphate (R00149, EC 6.3.4.16). Catalysed by carbamoyl-phosphate synthase (ammonia): CPS1 (104338581).
Step 2: Carbamoyl phosphate + L-Ornithine => L-Citrulline. Carbamoyl phosphate + L-Ornithine <=> Orthophosphate + L-Citrulline (R01398, EC 2.1.3.3). Catalysed by ornithine carbamoyltransferase: OTC (104338642).
Step 3: L-Citrulline + L-Aspartate => N-(L-Arginino)succinate. ATP + L-Citrulline + L-Aspartate <=> AMP + Diphosphate + N-(L-Arginino)succinate (R01954, EC 6.3.4.5). Catalysed by argininosuccinate synthase: ASS1 (104329784).
Step 4: N-(L-Arginino)succinate => L-Arginine + Fumarate. N-(L-Arginino)succinate <=> Fumarate + L-Arginine (R01086, EC 4.3.2.1). Catalysed by argininosuccinate lyase: 104332773, 104332797.
Step 5: L-Arginine => L-Ornithine + Urea. L-Arginine + H2O <=> L-Ornithine + Urea (R00551, EC 3.5.3.1). Catalysed by arginase: ARG2 (104326968).

## Further reactions
- Ammonia => L-Glutamine. ATP + L-Glutamate + Ammonia <=> ADP + Orthophosphate + L-Glutamine (R00253, EC 6.3.1.2). Catalysed by glutamine synthetase: GLUL (104333705), 104335648.
- N-Acetylornithine => L-Ornithine. N-Acetylornithine + H2O <=> Acetate + L-Ornithine (R00669, EC 3.5.1.14). Catalysed by aminoacylase: ACY1 (104336647).
- L-Glutamate <=> Ammonia. L-Glutamate + NAD+ + H2O <=> 2-Oxoglutarate + Ammonia + NADH + H+ (R00243, EC 1.4.1.3). Catalysed by glutamate dehydrogenase (NAD(P)+): 104336760, GLUD1 (104338472).
- L-Glutamate <=> Ammonia. L-Glutamate + NADP+ + H2O <=> 2-Oxoglutarate + Ammonia + NADPH + H+ (R00248, EC 1.4.1.3). Catalysed by glutamate dehydrogenase (NAD(P)+): 104336760, GLUD1.
- L-Arginine <=> L-Citrulline. 2 L-Arginine + 4 Oxygen + 3 NADPH + 3 H+ <=> 2 Nitric oxide + 2 L-Citrulline + 3 NADP+ + 4 H2O (R00557, EC 1.14.13.39). Catalysed by nitric-oxide synthase, brain: NOS1 (104334673); nitric-oxide synthase, inducible: NOS2 (104328059).
- L-Glutamine => Ammonia. L-Glutamine + H2O <=> L-Glutamate + Ammonia (R00256, EC 3.5.1.2). Catalysed by glutaminase: GLS (104328406).
- 2-Oxoglutarate => L-Glutamate. L-Alanine + 2-Oxoglutarate <=> Pyruvate + L-Glutamate (R00258, EC 2.6.1.2). Catalysed by alanine transaminase: GPT2 (104335391).
- 2-Oxoglutarate => L-Glutamate. L-Aspartate + 2-Oxoglutarate <=> Oxaloacetate + L-Glutamate (R00355, EC 2.6.1.1). Catalysed by aspartate aminotransferase, cytoplasmic: GOT1 (104338943); aspartate aminotransferase, mitochondrial: GOT2 (104328587).

## Modules complete in this genome
- Urea cycle (M00029)
- Arginine biosynthesis, ornithine => arginine (M00844)
